Bacteriochlorophyll biosynthesis (light-independent) in Neotabrizicola shimadae

Class: Porphyrin-containing compound metabolism. Proteins placed by automatic annotation (unreviewed entries).

Member: ferredoxin:protochlorophyllide reductase (ATP-dependent) (EC 1.3.7.7). Genes: bchL (JO391_16340, A0A8G0ZSH6), bchB (JO391_16350, A0A8G0ZTR2), bchN (JO391_16355, A0A8G0ZUS8)
  chlorophyllide a + oxidized 2[4Fe-4S]-[ferredoxin] + 2 ADP + 2 phosphate = protochlorophyllide a + reduced 2[4Fe-4S]-[ferredoxin] + 2 ATP + 2 H2O [RHEA:28202]
Member: magnesium-protoporphyrin IX monomethyl ester (oxidative) cyclase (EC 1.14.13.81). Genes: acsF (JO391_16305, A0A8G1ECK6)
  Mg-protoporphyrin IX 13-monomethyl ester + 3 NADPH + 3 O2 + 2 H(+) = 3,8-divinyl protochlorophyllide a + 3 NADP(+) + 5 H2O [RHEA:33235]
